Glycerolipid metabolism in Kluyveromyces marxianus (part 2 of 5)
Subsystem of ecModel_batch (Yeast-Species-GEMs, ec_Kluyveromyces_marxianus_GEM), a genome-scale metabolic model of Kluyveromyces marxianus. It holds 572 reactions and 29 genes.

- triglyceride (1-18:0, 2-16:1, 3-18:1) + 1-acylglycerophosphocholine (16:0) => diglyceride (1-18:0, 2-16:1) + phosphatidylcholine (1-16:0, 2-18:1) in the endoplasmic reticulum membrane. PC (1-16:0, 2-18:1) diacylglycerol (1-18:0, 2-16:1) acyltransferase, ER membrane (reversible) (EC 2.3.1.158), encoded by LRO1 [W0TG07_KLUMD].
- diglyceride (1-18:0, 2-16:1) + phosphatidylcholine (1-16:0, 2-16:1) => triglyceride (1-18:0, 2-16:1, 3-16:1) + 1-acylglycerophosphocholine (16:0) in the endoplasmic reticulum membrane. PC (1-16:0, 2-16:1) diacylglycerol (1-18:0, 2-16:1) acyltransferase, ER membrane (EC 2.3.1.158), encoded by LRO1 [W0TG07_KLUMD].
- triglyceride (1-18:0, 2-16:1, 3-16:1) + 1-acylglycerophosphocholine (18:0) => diglyceride (1-18:0, 2-16:1) + phosphatidylcholine (1-18:0, 2-16:1) in the endoplasmic reticulum membrane. PC (1-18:0, 2-16:1) diacylglycerol (1-18:0, 2-16:1) acyltransferase, ER membrane (reversible) (EC 2.3.1.158), encoded by LRO1 [W0TG07_KLUMD].
- diglyceride (1-18:0, 2-16:1) + phosphatidylcholine (1-16:1, 2-16:1) => triglyceride (1-18:0, 2-16:1, 3-16:1) + 1-acylglycerophosphocholine (16:1) in the endoplasmic reticulum membrane. PC (1-16:1, 2-16:1) diacylglycerol (1-18:0, 2-16:1) acyltransferase, ER membrane (EC 2.3.1.158), encoded by LRO1 [W0TG07_KLUMD].
- triglyceride (1-18:0, 2-16:1, 3-16:1) + 1-acylglycerophosphocholine (18:1) => diglyceride (1-18:0, 2-16:1) + phosphatidylcholine (1-18:1, 2-16:1) in the endoplasmic reticulum membrane. PC (1-18:1, 2-16:1) diacylglycerol (1-18:0, 2-16:1) acyltransferase, ER membrane (reversible) (EC 2.3.1.158), encoded by LRO1 [W0TG07_KLUMD].
- diglyceride (1-18:0, 2-16:1) + phosphatidylcholine (1-18:0, 2-16:1) => triglyceride (1-18:0, 2-16:1, 3-16:1) + 1-acylglycerophosphocholine (18:0) in the endoplasmic reticulum membrane. PC (1-18:0, 2-16:1) diacylglycerol (1-18:0, 2-16:1) acyltransferase, ER membrane (EC 2.3.1.158), encoded by LRO1 [W0TG07_KLUMD].
- triglyceride (1-18:0, 2-16:1, 3-18:1) + 1-acylglycerophosphocholine (18:0) => diglyceride (1-18:0, 2-16:1) + phosphatidylcholine (1-18:0, 2-18:1) in the endoplasmic reticulum membrane. PC (1-18:0, 2-18:1) diacylglycerol (1-18:0, 2-16:1) acyltransferase, ER membrane (reversible) (EC 2.3.1.158), encoded by LRO1 [W0TG07_KLUMD].
- diglyceride (1-18:0, 2-16:1) + phosphatidylcholine (1-18:1, 2-16:1) => triglyceride (1-18:0, 2-16:1, 3-16:1) + 1-acylglycerophosphocholine (18:1) in the endoplasmic reticulum membrane. PC (1-18:1, 2-16:1) diacylglycerol (1-18:0, 2-16:1) acyltransferase, ER membrane (EC 2.3.1.158), encoded by LRO1 [W0TG07_KLUMD].
- triglyceride (1-18:0, 2-16:1, 3-18:1) + 1-acylglycerophosphocholine (18:1) => diglyceride (1-18:0, 2-16:1) + phosphatidylcholine (1-18:1, 2-18:1) in the endoplasmic reticulum membrane. PC (1-18:1, 2-18:1) diacylglycerol (1-18:0, 2-16:1) acyltransferase, ER membrane (reversible) (EC 2.3.1.158), encoded by LRO1 [W0TG07_KLUMD].
- diglyceride (1-18:0, 2-16:1) + phosphatidylcholine (1-16:0, 2-18:1) => triglyceride (1-18:0, 2-16:1, 3-18:1) + 1-acylglycerophosphocholine (16:0) in the endoplasmic reticulum membrane. PC (1-16:0, 2-18:1) diacylglycerol (1-18:0, 2-16:1) acyltransferase, ER membrane (EC 2.3.1.158), encoded by LRO1 [W0TG07_KLUMD].
- triglyceride (1-18:0, 2-16:1, 3-18:1) + 1-acylglycerophosphocholine (16:1) => diglyceride (1-18:0, 2-16:1) + phosphatidylcholine (1-16:1, 2-18:1) in the endoplasmic reticulum membrane. PC (1-16:1, 2-18:1) diacylglycerol (1-18:0, 2-16:1) acyltransferase, ER membrane (reversible) (EC 2.3.1.158), encoded by LRO1 [W0TG07_KLUMD].
- diglyceride (1-18:0, 2-16:1) + phosphatidylcholine (1-16:1, 2-18:1) => triglyceride (1-18:0, 2-16:1, 3-18:1) + 1-acylglycerophosphocholine (16:1) in the endoplasmic reticulum membrane. PC (1-16:1, 2-18:1) diacylglycerol (1-18:0, 2-16:1) acyltransferase, ER membrane (EC 2.3.1.158), encoded by LRO1 [W0TG07_KLUMD].
- triglyceride (1-18:1, 2-16:1, 3-16:1) + 1-acylglycerophosphocholine (16:1) => diglyceride (1-18:1, 2-16:1) + phosphatidylcholine (1-16:1, 2-16:1) in the endoplasmic reticulum membrane. PC (1-16:1, 2-16:1) diacylglycerol (1-18:1, 2-16:1) acyltransferase, ER membrane (reversible) (EC 2.3.1.158), encoded by LRO1 [W0TG07_KLUMD].
- palmitoyl-CoA + diglyceride (1-18:1, 2-16:1) => CoA + triglyceride (1-18:1, 2-16:1, 3-16:0) in the endoplasmic reticulum membrane. diacylglycerol acyltransferase (1-18:1, 2-16:1, 3-16:0), ER membrane (EC 2.3.1.20, 2.3.1.22, 2.3.1.26), encoded by ARE1 [YCR048W] or ARE2 [W0T8N7_KLUMD] or DGA1 [W0T776_KLUMD].
- palmitoleoyl-CoA(4-) + diglyceride (1-18:1, 2-16:1) => CoA + triglyceride (1-18:1, 2-16:1, 3-16:1) in the endoplasmic reticulum membrane. diacylglycerol acyltransferase (1-18:1, 2-16:1, 3-16:1), ER membrane (EC 2.3.1.20, 2.3.1.22, 2.3.1.26), encoded by ARE1 [YCR048W] or ARE2 [W0T8N7_KLUMD] or DGA1 [W0T776_KLUMD].
- triglyceride (1-18:1, 2-16:1, 3-16:1) + 1-acylglycerophosphoethanolamine (16:0) => diglyceride (1-18:1, 2-16:1) + phosphatidylethanolamine (1-16:0, 2-16:1) in the endoplasmic reticulum membrane. PE (1-16:0, 2-16:1) diacylglycerol (1-18:1, 2-16:1) acyltransferase, ER membrane (reversible) (EC 2.3.1.158), encoded by LRO1 [W0TG07_KLUMD].
- stearoyl-CoA + diglyceride (1-18:1, 2-16:1) => CoA + triglyceride (1-18:1, 2-16:1, 3-18:0) in the endoplasmic reticulum membrane. diacylglycerol acyltransferase (1-18:1, 2-16:1, 3-18:0), ER membrane (EC 2.3.1.20, 2.3.1.22, 2.3.1.26), encoded by ARE1 [YCR048W] or ARE2 [W0T8N7_KLUMD] or DGA1 [W0T776_KLUMD].
- oleoyl-CoA + diglyceride (1-18:1, 2-16:1) => CoA + triglyceride (1-18:1, 2-16:1, 3-18:1) in the endoplasmic reticulum membrane. diacylglycerol acyltransferase (1-18:1, 2-16:1, 3-18:1), ER membrane (EC 2.3.1.20, 2.3.1.22, 2.3.1.26), encoded by ARE1 [YCR048W] or ARE2 [W0T8N7_KLUMD] or DGA1 [W0T776_KLUMD].
- triglyceride (1-18:1, 2-16:1, 3-18:1) + 1-acylglycerophosphoethanolamine (16:0) => diglyceride (1-18:1, 2-16:1) + phosphatidylethanolamine (1-16:0, 2-18:1) in the endoplasmic reticulum membrane. PE (1-16:0, 2-18:1) diacylglycerol (1-18:1, 2-16:1) acyltransferase, ER membrane (reversible) (EC 2.3.1.158), encoded by LRO1 [W0TG07_KLUMD].
- diglyceride (1-18:1, 2-16:1) + phosphatidylethanolamine (1-16:0, 2-16:1) => triglyceride (1-18:1, 2-16:1, 3-16:1) + 1-acylglycerophosphoethanolamine (16:0) in the endoplasmic reticulum membrane. PE (1-16:0, 2-16:1) diacylglycerol (1-18:1, 2-16:1) acyltransferase, ER membrane (EC 2.3.1.158), encoded by LRO1 [W0TG07_KLUMD].
- triglyceride (1-18:1, 2-16:1, 3-16:1) + 1-acylglycerophosphoethanolamine (16:1) => diglyceride (1-18:1, 2-16:1) + phosphatidylethanolamine (1-16:1, 2-16:1) in the endoplasmic reticulum membrane. PE (1-16:1, 2-16:1) diacylglycerol (1-18:1, 2-16:1) acyltransferase, ER membrane (reversible) (EC 2.3.1.158), encoded by LRO1 [W0TG07_KLUMD].
- diglyceride (1-18:1, 2-16:1) + phosphatidylethanolamine (1-16:1, 2-16:1) => triglyceride (1-18:1, 2-16:1, 3-16:1) + 1-acylglycerophosphoethanolamine (16:1) in the endoplasmic reticulum membrane. PE (1-16:1, 2-16:1) diacylglycerol (1-18:1, 2-16:1) acyltransferase, ER membrane (EC 2.3.1.158), encoded by LRO1 [W0TG07_KLUMD].
- triglyceride (1-18:1, 2-16:1, 3-16:1) + 1-acylglycerophosphoethanolamine (18:0) => diglyceride (1-18:1, 2-16:1) + phosphatidylethanolamine (1-18:0, 2-16:1) in the endoplasmic reticulum membrane. PE (1-18:0, 2-16:1) diacylglycerol (1-18:1, 2-16:1) acyltransferase, ER membrane (reversible) (EC 2.3.1.158), encoded by LRO1 [W0TG07_KLUMD].
- diglyceride (1-18:1, 2-16:1) + phosphatidylethanolamine (1-18:0, 2-16:1) => triglyceride (1-18:1, 2-16:1, 3-16:1) + 1-acylglycerophosphoethanolamine (18:0) in the endoplasmic reticulum membrane. PE (1-18:0, 2-16:1) diacylglycerol (1-18:1, 2-16:1) acyltransferase, ER membrane (EC 2.3.1.158), encoded by LRO1 [W0TG07_KLUMD].
- triglyceride (1-18:1, 2-16:1, 3-16:1) + 1-acylglycerophosphoethanolamine (18:1) => diglyceride (1-18:1, 2-16:1) + phosphatidylethanolamine (1-18:1, 2-16:1) in the endoplasmic reticulum membrane. PE (1-18:1, 2-16:1) diacylglycerol (1-18:1, 2-16:1) acyltransferase, ER membrane (reversible) (EC 2.3.1.158), encoded by LRO1 [W0TG07_KLUMD].
- diglyceride (1-18:1, 2-16:1) + phosphatidylethanolamine (1-18:1, 2-16:1) => triglyceride (1-18:1, 2-16:1, 3-16:1) + 1-acylglycerophosphoethanolamine (18:1) in the endoplasmic reticulum membrane. PE (1-18:1, 2-16:1) diacylglycerol (1-18:1, 2-16:1) acyltransferase, ER membrane (EC 2.3.1.158), encoded by LRO1 [W0TG07_KLUMD].
- triglyceride (1-18:1, 2-16:1, 3-16:1) + 1-acylglycerophosphocholine (16:0) => diglyceride (1-18:1, 2-16:1) + phosphatidylcholine (1-16:0, 2-16:1) in the endoplasmic reticulum membrane. PC (1-16:0, 2-16:1) diacylglycerol (1-18:1, 2-16:1) acyltransferase, ER membrane (reversible) (EC 2.3.1.158), encoded by LRO1 [W0TG07_KLUMD].
- diglyceride (1-18:1, 2-16:1) + phosphatidylethanolamine (1-16:0, 2-18:1) => triglyceride (1-18:1, 2-16:1, 3-18:1) + 1-acylglycerophosphoethanolamine (16:0) in the endoplasmic reticulum membrane. PE (1-16:0, 2-18:1) diacylglycerol (1-18:1, 2-16:1) acyltransferase, ER membrane (EC 2.3.1.158), encoded by LRO1 [W0TG07_KLUMD].
- triglyceride (1-18:1, 2-16:1, 3-18:1) + 1-acylglycerophosphoethanolamine (16:1) => diglyceride (1-18:1, 2-16:1) + phosphatidylethanolamine (1-16:1, 2-18:1) in the endoplasmic reticulum membrane. PE (1-16:1, 2-18:1) diacylglycerol (1-18:1, 2-16:1) acyltransferase, ER membrane (reversible) (EC 2.3.1.158), encoded by LRO1 [W0TG07_KLUMD].
- diglyceride (1-18:1, 2-16:1) + phosphatidylethanolamine (1-16:1, 2-18:1) => triglyceride (1-18:1, 2-16:1, 3-18:1) + 1-acylglycerophosphoethanolamine (16:1) in the endoplasmic reticulum membrane. PE (1-16:1, 2-18:1) diacylglycerol (1-18:1, 2-16:1) acyltransferase, ER membrane (EC 2.3.1.158), encoded by LRO1 [W0TG07_KLUMD].
- triglyceride (1-18:1, 2-16:1, 3-18:1) + 1-acylglycerophosphoethanolamine (18:0) => diglyceride (1-18:1, 2-16:1) + phosphatidylethanolamine (1-18:0, 2-18:1) in the endoplasmic reticulum membrane. PE (1-18:0, 2-18:1) diacylglycerol (1-18:1, 2-16:1) acyltransferase, ER membrane (reversible) (EC 2.3.1.158), encoded by LRO1 [W0TG07_KLUMD].
- diglyceride (1-18:1, 2-16:1) + phosphatidylethanolamine (1-18:0, 2-18:1) => triglyceride (1-18:1, 2-16:1, 3-18:1) + 1-acylglycerophosphoethanolamine (18:0) in the endoplasmic reticulum membrane. PE (1-18:0, 2-18:1) diacylglycerol (1-18:1, 2-16:1) acyltransferase, ER membrane (EC 2.3.1.158), encoded by LRO1 [W0TG07_KLUMD].
- triglyceride (1-18:1, 2-16:1, 3-18:1) + 1-acylglycerophosphoethanolamine (18:1) => diglyceride (1-18:1, 2-16:1) + phosphatidylethanolamine (1-18:1, 2-18:1) in the endoplasmic reticulum membrane. PE (1-18:1, 2-18:1) diacylglycerol (1-18:1, 2-16:1) acyltransferase, ER membrane (reversible) (EC 2.3.1.158), encoded by LRO1 [W0TG07_KLUMD].
- diglyceride (1-18:1, 2-16:1) + phosphatidylethanolamine (1-18:1, 2-18:1) => triglyceride (1-18:1, 2-16:1, 3-18:1) + 1-acylglycerophosphoethanolamine (18:1) in the endoplasmic reticulum membrane. PE (1-18:1, 2-18:1) diacylglycerol (1-18:1, 2-16:1) acyltransferase, ER membrane (EC 2.3.1.158), encoded by LRO1 [W0TG07_KLUMD].
- triglyceride (1-18:1, 2-16:1, 3-18:1) + 1-acylglycerophosphocholine (16:0) => diglyceride (1-18:1, 2-16:1) + phosphatidylcholine (1-16:0, 2-18:1) in the endoplasmic reticulum membrane. PC (1-16:0, 2-18:1) diacylglycerol (1-18:1, 2-16:1) acyltransferase, ER membrane (reversible) (EC 2.3.1.158), encoded by LRO1 [W0TG07_KLUMD].
- diglyceride (1-18:1, 2-16:1) + phosphatidylcholine (1-16:0, 2-16:1) => triglyceride (1-18:1, 2-16:1, 3-16:1) + 1-acylglycerophosphocholine (16:0) in the endoplasmic reticulum membrane. PC (1-16:0, 2-16:1) diacylglycerol (1-18:1, 2-16:1) acyltransferase, ER membrane (EC 2.3.1.158), encoded by LRO1 [W0TG07_KLUMD].
- triglyceride (1-18:1, 2-16:1, 3-16:1) + 1-acylglycerophosphocholine (18:0) => diglyceride (1-18:1, 2-16:1) + phosphatidylcholine (1-18:0, 2-16:1) in the endoplasmic reticulum membrane. PC (1-18:0, 2-16:1) diacylglycerol (1-18:1, 2-16:1) acyltransferase, ER membrane (reversible) (EC 2.3.1.158), encoded by LRO1 [W0TG07_KLUMD].
- diglyceride (1-18:1, 2-16:1) + phosphatidylcholine (1-16:1, 2-16:1) => triglyceride (1-18:1, 2-16:1, 3-16:1) + 1-acylglycerophosphocholine (16:1) in the endoplasmic reticulum membrane. PC (1-16:1, 2-16:1) diacylglycerol (1-18:1, 2-16:1) acyltransferase, ER membrane (EC 2.3.1.158), encoded by LRO1 [W0TG07_KLUMD].
- triglyceride (1-18:1, 2-16:1, 3-16:1) + 1-acylglycerophosphocholine (18:1) => diglyceride (1-18:1, 2-16:1) + phosphatidylcholine (1-18:1, 2-16:1) in the endoplasmic reticulum membrane. PC (1-18:1, 2-16:1) diacylglycerol (1-18:1, 2-16:1) acyltransferase, ER membrane (reversible) (EC 2.3.1.158), encoded by LRO1 [W0TG07_KLUMD].
- diglyceride (1-18:1, 2-16:1) + phosphatidylcholine (1-18:0, 2-16:1) => triglyceride (1-18:1, 2-16:1, 3-16:1) + 1-acylglycerophosphocholine (18:0) in the endoplasmic reticulum membrane. PC (1-18:0, 2-16:1) diacylglycerol (1-18:1, 2-16:1) acyltransferase, ER membrane (EC 2.3.1.158), encoded by LRO1 [W0TG07_KLUMD].
- triglyceride (1-18:1, 2-16:1, 3-18:1) + 1-acylglycerophosphocholine (18:0) => diglyceride (1-18:1, 2-16:1) + phosphatidylcholine (1-18:0, 2-18:1) in the endoplasmic reticulum membrane. PC (1-18:0, 2-18:1) diacylglycerol (1-18:1, 2-16:1) acyltransferase, ER membrane (reversible) (EC 2.3.1.158), encoded by LRO1 [W0TG07_KLUMD].
- diglyceride (1-18:1, 2-16:1) + phosphatidylcholine (1-18:1, 2-16:1) => triglyceride (1-18:1, 2-16:1, 3-16:1) + 1-acylglycerophosphocholine (18:1) in the endoplasmic reticulum membrane. PC (1-18:1, 2-16:1) diacylglycerol (1-18:1, 2-16:1) acyltransferase, ER membrane (EC 2.3.1.158), encoded by LRO1 [W0TG07_KLUMD].
- triglyceride (1-18:1, 2-16:1, 3-18:1) + 1-acylglycerophosphocholine (18:1) => diglyceride (1-18:1, 2-16:1) + phosphatidylcholine (1-18:1, 2-18:1) in the endoplasmic reticulum membrane. PC (1-18:1, 2-18:1) diacylglycerol (1-18:1, 2-16:1) acyltransferase, ER membrane (reversible) (EC 2.3.1.158), encoded by LRO1 [W0TG07_KLUMD].
- diglyceride (1-18:1, 2-16:1) + phosphatidylcholine (1-16:0, 2-18:1) => triglyceride (1-18:1, 2-16:1, 3-18:1) + 1-acylglycerophosphocholine (16:0) in the endoplasmic reticulum membrane. PC (1-16:0, 2-18:1) diacylglycerol (1-18:1, 2-16:1) acyltransferase, ER membrane (EC 2.3.1.158), encoded by LRO1 [W0TG07_KLUMD].
- triglyceride (1-18:1, 2-16:1, 3-18:1) + 1-acylglycerophosphocholine (16:1) => diglyceride (1-18:1, 2-16:1) + phosphatidylcholine (1-16:1, 2-18:1) in the endoplasmic reticulum membrane. PC (1-16:1, 2-18:1) diacylglycerol (1-18:1, 2-16:1) acyltransferase, ER membrane (reversible) (EC 2.3.1.158), encoded by LRO1 [W0TG07_KLUMD].
- diglyceride (1-18:1, 2-16:1) + phosphatidylcholine (1-16:1, 2-18:1) => triglyceride (1-18:1, 2-16:1, 3-18:1) + 1-acylglycerophosphocholine (16:1) in the endoplasmic reticulum membrane. PC (1-16:1, 2-18:1) diacylglycerol (1-18:1, 2-16:1) acyltransferase, ER membrane (EC 2.3.1.158), encoded by LRO1 [W0TG07_KLUMD].
- triglyceride (1-16:0, 2-18:1, 3-16:1) + 1-acylglycerophosphocholine (16:1) => diglyceride (1-16:0, 2-18:1) + phosphatidylcholine (1-16:1, 2-16:1) in the endoplasmic reticulum membrane. PC (1-16:1, 2-16:1) diacylglycerol (1-16:0, 2-18:1) acyltransferase, ER membrane (reversible) (EC 2.3.1.158), encoded by LRO1 [W0TG07_KLUMD].
- palmitoyl-CoA + diglyceride (1-16:0, 2-18:1) => CoA + triglyceride (1-16:0, 2-18:1, 3-16:0) in the endoplasmic reticulum membrane. diacylglycerol acyltransferase (1-16:0, 2-18:1, 3-16:0), ER membrane (EC 2.3.1.20, 2.3.1.22, 2.3.1.26), encoded by ARE1 [YCR048W] or ARE2 [W0T8N7_KLUMD] or DGA1 [W0T776_KLUMD].
- palmitoleoyl-CoA(4-) + diglyceride (1-16:0, 2-18:1) => CoA + triglyceride (1-16:0, 2-18:1, 3-16:1) in the endoplasmic reticulum membrane. diacylglycerol acyltransferase (1-16:0, 2-18:1, 3-16:1), ER membrane (EC 2.3.1.20, 2.3.1.22, 2.3.1.26), encoded by ARE1 [YCR048W] or ARE2 [W0T8N7_KLUMD] or DGA1 [W0T776_KLUMD].
- triglyceride (1-16:0, 2-18:1, 3-16:1) + 1-acylglycerophosphoethanolamine (16:0) => diglyceride (1-16:0, 2-18:1) + phosphatidylethanolamine (1-16:0, 2-16:1) in the endoplasmic reticulum membrane. PE (1-16:0, 2-16:1) diacylglycerol (1-16:0, 2-18:1) acyltransferase, ER membrane (reversible) (EC 2.3.1.158), encoded by LRO1 [W0TG07_KLUMD].
- stearoyl-CoA + diglyceride (1-16:0, 2-18:1) => CoA + triglyceride (1-16:0, 2-18:1, 3-18:0) in the endoplasmic reticulum membrane. diacylglycerol acyltransferase (1-16:0, 2-18:1, 3-18:0), ER membrane (EC 2.3.1.20, 2.3.1.22, 2.3.1.26), encoded by ARE1 [YCR048W] or ARE2 [W0T8N7_KLUMD] or DGA1 [W0T776_KLUMD].
- oleoyl-CoA + diglyceride (1-16:0, 2-18:1) => CoA + triglyceride (1-16:0, 2-18:1, 3-18:1) in the endoplasmic reticulum membrane. diacylglycerol acyltransferase (1-16:0, 2-18:1, 3-18:1), ER membrane (EC 2.3.1.20, 2.3.1.22, 2.3.1.26), encoded by ARE1 [YCR048W] or ARE2 [W0T8N7_KLUMD] or DGA1 [W0T776_KLUMD].
- triglyceride (1-16:0, 2-18:1, 3-18:1) + 1-acylglycerophosphoethanolamine (16:0) => diglyceride (1-16:0, 2-18:1) + phosphatidylethanolamine (1-16:0, 2-18:1) in the endoplasmic reticulum membrane. PE (1-16:0, 2-18:1) diacylglycerol (1-16:0, 2-18:1) acyltransferase, ER membrane (reversible) (EC 2.3.1.158), encoded by LRO1 [W0TG07_KLUMD].
- diglyceride (1-16:0, 2-18:1) + phosphatidylethanolamine (1-16:0, 2-16:1) => triglyceride (1-16:0, 2-18:1, 3-16:1) + 1-acylglycerophosphoethanolamine (16:0) in the endoplasmic reticulum membrane. PE (1-16:0, 2-16:1) diacylglycerol (1-16:0, 2-18:1) acyltransferase, ER membrane (EC 2.3.1.158), encoded by LRO1 [W0TG07_KLUMD].
- triglyceride (1-16:0, 2-18:1, 3-16:1) + 1-acylglycerophosphoethanolamine (16:1) => diglyceride (1-16:0, 2-18:1) + phosphatidylethanolamine (1-16:1, 2-16:1) in the endoplasmic reticulum membrane. PE (1-16:1, 2-16:1) diacylglycerol (1-16:0, 2-18:1) acyltransferase, ER membrane (reversible) (EC 2.3.1.158), encoded by LRO1 [W0TG07_KLUMD].
- diglyceride (1-16:0, 2-18:1) + phosphatidylethanolamine (1-16:1, 2-16:1) => triglyceride (1-16:0, 2-18:1, 3-16:1) + 1-acylglycerophosphoethanolamine (16:1) in the endoplasmic reticulum membrane. PE (1-16:1, 2-16:1) diacylglycerol (1-16:0, 2-18:1) acyltransferase, ER membrane (EC 2.3.1.158), encoded by LRO1 [W0TG07_KLUMD].
- triglyceride (1-16:0, 2-18:1, 3-16:1) + 1-acylglycerophosphoethanolamine (18:0) => diglyceride (1-16:0, 2-18:1) + phosphatidylethanolamine (1-18:0, 2-16:1) in the endoplasmic reticulum membrane. PE (1-18:0, 2-16:1) diacylglycerol (1-16:0, 2-18:1) acyltransferase, ER membrane (reversible) (EC 2.3.1.158), encoded by LRO1 [W0TG07_KLUMD].
- diglyceride (1-16:0, 2-18:1) + phosphatidylethanolamine (1-18:0, 2-16:1) => triglyceride (1-16:0, 2-18:1, 3-16:1) + 1-acylglycerophosphoethanolamine (18:0) in the endoplasmic reticulum membrane. PE (1-18:0, 2-16:1) diacylglycerol (1-16:0, 2-18:1) acyltransferase, ER membrane (EC 2.3.1.158), encoded by LRO1 [W0TG07_KLUMD].
- triglyceride (1-16:0, 2-18:1, 3-16:1) + 1-acylglycerophosphoethanolamine (18:1) => diglyceride (1-16:0, 2-18:1) + phosphatidylethanolamine (1-18:1, 2-16:1) in the endoplasmic reticulum membrane. PE (1-18:1, 2-16:1) diacylglycerol (1-16:0, 2-18:1) acyltransferase, ER membrane (reversible) (EC 2.3.1.158), encoded by LRO1 [W0TG07_KLUMD].
- diglyceride (1-16:0, 2-18:1) + phosphatidylethanolamine (1-18:1, 2-16:1) => triglyceride (1-16:0, 2-18:1, 3-16:1) + 1-acylglycerophosphoethanolamine (18:1) in the endoplasmic reticulum membrane. PE (1-18:1, 2-16:1) diacylglycerol (1-16:0, 2-18:1) acyltransferase, ER membrane (EC 2.3.1.158), encoded by LRO1 [W0TG07_KLUMD].
- triglyceride (1-16:0, 2-18:1, 3-16:1) + 1-acylglycerophosphocholine (16:0) => diglyceride (1-16:0, 2-18:1) + phosphatidylcholine (1-16:0, 2-16:1) in the endoplasmic reticulum membrane. PC (1-16:0, 2-16:1) diacylglycerol (1-16:0, 2-18:1) acyltransferase, ER membrane (reversible) (EC 2.3.1.158), encoded by LRO1 [W0TG07_KLUMD].
- diglyceride (1-16:0, 2-18:1) + phosphatidylethanolamine (1-16:0, 2-18:1) => triglyceride (1-16:0, 2-18:1, 3-18:1) + 1-acylglycerophosphoethanolamine (16:0) in the endoplasmic reticulum membrane. PE (1-16:0, 2-18:1) diacylglycerol (1-16:0, 2-18:1) acyltransferase, ER membrane (EC 2.3.1.158), encoded by LRO1 [W0TG07_KLUMD].
- triglyceride (1-16:0, 2-18:1, 3-18:1) + 1-acylglycerophosphoethanolamine (16:1) => diglyceride (1-16:0, 2-18:1) + phosphatidylethanolamine (1-16:1, 2-18:1) in the endoplasmic reticulum membrane. PE (1-16:1, 2-18:1) diacylglycerol (1-16:0, 2-18:1) acyltransferase, ER membrane (reversible) (EC 2.3.1.158), encoded by LRO1 [W0TG07_KLUMD].
- diglyceride (1-16:0, 2-18:1) + phosphatidylethanolamine (1-16:1, 2-18:1) => triglyceride (1-16:0, 2-18:1, 3-18:1) + 1-acylglycerophosphoethanolamine (16:1) in the endoplasmic reticulum membrane. PE (1-16:1, 2-18:1) diacylglycerol (1-16:0, 2-18:1) acyltransferase, ER membrane (EC 2.3.1.158), encoded by LRO1 [W0TG07_KLUMD].
- triglyceride (1-16:0, 2-18:1, 3-18:1) + 1-acylglycerophosphoethanolamine (18:0) => diglyceride (1-16:0, 2-18:1) + phosphatidylethanolamine (1-18:0, 2-18:1) in the endoplasmic reticulum membrane. PE (1-18:0, 2-18:1) diacylglycerol (1-16:0, 2-18:1) acyltransferase, ER membrane (reversible) (EC 2.3.1.158), encoded by LRO1 [W0TG07_KLUMD].
- diglyceride (1-16:0, 2-18:1) + phosphatidylethanolamine (1-18:0, 2-18:1) => triglyceride (1-16:0, 2-18:1, 3-18:1) + 1-acylglycerophosphoethanolamine (18:0) in the endoplasmic reticulum membrane. PE (1-18:0, 2-18:1) diacylglycerol (1-16:0, 2-18:1) acyltransferase, ER membrane (EC 2.3.1.158), encoded by LRO1 [W0TG07_KLUMD].
- triglyceride (1-16:0, 2-18:1, 3-18:1) + 1-acylglycerophosphoethanolamine (18:1) => diglyceride (1-16:0, 2-18:1) + phosphatidylethanolamine (1-18:1, 2-18:1) in the endoplasmic reticulum membrane. PE (1-18:1, 2-18:1) diacylglycerol (1-16:0, 2-18:1) acyltransferase, ER membrane (reversible) (EC 2.3.1.158), encoded by LRO1 [W0TG07_KLUMD].
- diglyceride (1-16:0, 2-18:1) + phosphatidylethanolamine (1-18:1, 2-18:1) => triglyceride (1-16:0, 2-18:1, 3-18:1) + 1-acylglycerophosphoethanolamine (18:1) in the endoplasmic reticulum membrane. PE (1-18:1, 2-18:1) diacylglycerol (1-16:0, 2-18:1) acyltransferase, ER membrane (EC 2.3.1.158), encoded by LRO1 [W0TG07_KLUMD].
- triglyceride (1-16:0, 2-18:1, 3-18:1) + 1-acylglycerophosphocholine (16:0) => diglyceride (1-16:0, 2-18:1) + phosphatidylcholine (1-16:0, 2-18:1) in the endoplasmic reticulum membrane. PC (1-16:0, 2-18:1) diacylglycerol (1-16:0, 2-18:1) acyltransferase, ER membrane (reversible) (EC 2.3.1.158), encoded by LRO1 [W0TG07_KLUMD].
- diglyceride (1-16:0, 2-18:1) + phosphatidylcholine (1-16:0, 2-16:1) => triglyceride (1-16:0, 2-18:1, 3-16:1) + 1-acylglycerophosphocholine (16:0) in the endoplasmic reticulum membrane. PC (1-16:0, 2-16:1) diacylglycerol (1-16:0, 2-18:1) acyltransferase, ER membrane (EC 2.3.1.158), encoded by LRO1 [W0TG07_KLUMD].
- triglyceride (1-16:0, 2-18:1, 3-16:1) + 1-acylglycerophosphocholine (18:0) => diglyceride (1-16:0, 2-18:1) + phosphatidylcholine (1-18:0, 2-16:1) in the endoplasmic reticulum membrane. PC (1-18:0, 2-16:1) diacylglycerol (1-16:0, 2-18:1) acyltransferase, ER membrane (reversible) (EC 2.3.1.158), encoded by LRO1 [W0TG07_KLUMD].
- diglyceride (1-16:0, 2-18:1) + phosphatidylcholine (1-16:1, 2-16:1) => triglyceride (1-16:0, 2-18:1, 3-16:1) + 1-acylglycerophosphocholine (16:1) in the endoplasmic reticulum membrane. PC (1-16:1, 2-16:1) diacylglycerol (1-16:0, 2-18:1) acyltransferase, ER membrane (EC 2.3.1.158), encoded by LRO1 [W0TG07_KLUMD].
- triglyceride (1-16:0, 2-18:1, 3-16:1) + 1-acylglycerophosphocholine (18:1) => diglyceride (1-16:0, 2-18:1) + phosphatidylcholine (1-18:1, 2-16:1) in the endoplasmic reticulum membrane. PC (1-18:1, 2-16:1) diacylglycerol (1-16:0, 2-18:1) acyltransferase, ER membrane (reversible) (EC 2.3.1.158), encoded by LRO1 [W0TG07_KLUMD].
- diglyceride (1-16:0, 2-18:1) + phosphatidylcholine (1-18:0, 2-16:1) => triglyceride (1-16:0, 2-18:1, 3-16:1) + 1-acylglycerophosphocholine (18:0) in the endoplasmic reticulum membrane. PC (1-18:0, 2-16:1) diacylglycerol (1-16:0, 2-18:1) acyltransferase, ER membrane (EC 2.3.1.158), encoded by LRO1 [W0TG07_KLUMD].
- triglyceride (1-16:0, 2-18:1, 3-18:1) + 1-acylglycerophosphocholine (18:0) => diglyceride (1-16:0, 2-18:1) + phosphatidylcholine (1-18:0, 2-18:1) in the endoplasmic reticulum membrane. PC (1-18:0, 2-18:1) diacylglycerol (1-16:0, 2-18:1) acyltransferase, ER membrane (reversible) (EC 2.3.1.158), encoded by LRO1 [W0TG07_KLUMD].
- diglyceride (1-16:0, 2-18:1) + phosphatidylcholine (1-18:1, 2-16:1) => triglyceride (1-16:0, 2-18:1, 3-16:1) + 1-acylglycerophosphocholine (18:1) in the endoplasmic reticulum membrane. PC (1-18:1, 2-16:1) diacylglycerol (1-16:0, 2-18:1) acyltransferase, ER membrane (EC 2.3.1.158), encoded by LRO1 [W0TG07_KLUMD].
- triglyceride (1-16:0, 2-18:1, 3-18:1) + 1-acylglycerophosphocholine (18:1) => diglyceride (1-16:0, 2-18:1) + phosphatidylcholine (1-18:1, 2-18:1) in the endoplasmic reticulum membrane. PC (1-18:1, 2-18:1) diacylglycerol (1-16:0, 2-18:1) acyltransferase, ER membrane (reversible) (EC 2.3.1.158), encoded by LRO1 [W0TG07_KLUMD].
- diglyceride (1-16:0, 2-18:1) + phosphatidylcholine (1-16:0, 2-18:1) => triglyceride (1-16:0, 2-18:1, 3-18:1) + 1-acylglycerophosphocholine (16:0) in the endoplasmic reticulum membrane. PC (1-16:0, 2-18:1) diacylglycerol (1-16:0, 2-18:1) acyltransferase, ER membrane (EC 2.3.1.158), encoded by LRO1 [W0TG07_KLUMD].
- triglyceride (1-16:0, 2-18:1, 3-18:1) + 1-acylglycerophosphocholine (16:1) => diglyceride (1-16:0, 2-18:1) + phosphatidylcholine (1-16:1, 2-18:1) in the endoplasmic reticulum membrane. PC (1-16:1, 2-18:1) diacylglycerol (1-16:0, 2-18:1) acyltransferase, ER membrane (reversible) (EC 2.3.1.158), encoded by LRO1 [W0TG07_KLUMD].
- diglyceride (1-16:0, 2-18:1) + phosphatidylcholine (1-16:1, 2-18:1) => triglyceride (1-16:0, 2-18:1, 3-18:1) + 1-acylglycerophosphocholine (16:1) in the endoplasmic reticulum membrane. PC (1-16:1, 2-18:1) diacylglycerol (1-16:0, 2-18:1) acyltransferase, ER membrane (EC 2.3.1.158), encoded by LRO1 [W0TG07_KLUMD].
- triglyceride (1-16:1, 2-18:1, 3-16:1) + 1-acylglycerophosphocholine (16:1) => diglyceride (1-16:1, 2-18:1) + phosphatidylcholine (1-16:1, 2-16:1) in the endoplasmic reticulum membrane. PC (1-16:1, 2-16:1) diacylglycerol (1-16:1, 2-18:1) acyltransferase, ER membrane (reversible) (EC 2.3.1.158), encoded by LRO1 [W0TG07_KLUMD].
- palmitoyl-CoA + diglyceride (1-16:1, 2-18:1) => CoA + triglyceride (1-16:1, 2-18:1, 3-16:0) in the endoplasmic reticulum membrane. diacylglycerol acyltransferase (1-16:1, 2-18:1, 3-16:0), ER membrane (EC 2.3.1.20, 2.3.1.22, 2.3.1.26), encoded by ARE1 [YCR048W] or ARE2 [W0T8N7_KLUMD] or DGA1 [W0T776_KLUMD].
- palmitoleoyl-CoA(4-) + diglyceride (1-16:1, 2-18:1) => CoA + triglyceride (1-16:1, 2-18:1, 3-16:1) in the endoplasmic reticulum membrane. diacylglycerol acyltransferase (1-16:1, 2-18:1, 3-16:1), ER membrane (EC 2.3.1.20, 2.3.1.22, 2.3.1.26), encoded by ARE1 [YCR048W] or ARE2 [W0T8N7_KLUMD] or DGA1 [W0T776_KLUMD].
- triglyceride (1-16:1, 2-18:1, 3-16:1) + 1-acylglycerophosphoethanolamine (16:0) => diglyceride (1-16:1, 2-18:1) + phosphatidylethanolamine (1-16:0, 2-16:1) in the endoplasmic reticulum membrane. PE (1-16:0, 2-16:1) diacylglycerol (1-16:1, 2-18:1) acyltransferase, ER membrane (reversible) (EC 2.3.1.158), encoded by LRO1 [W0TG07_KLUMD].
- stearoyl-CoA + diglyceride (1-16:1, 2-18:1) => CoA + triglyceride (1-16:1, 2-18:1, 3-18:0) in the endoplasmic reticulum membrane. diacylglycerol acyltransferase (1-16:1, 2-18:1, 3-18:0), ER membrane (EC 2.3.1.20, 2.3.1.22, 2.3.1.26), encoded by ARE1 [YCR048W] or ARE2 [W0T8N7_KLUMD] or DGA1 [W0T776_KLUMD].
- oleoyl-CoA + diglyceride (1-16:1, 2-18:1) => CoA + triglyceride (1-16:1, 2-18:1, 3-18:1) in the endoplasmic reticulum membrane. diacylglycerol acyltransferase (1-16:1, 2-18:1, 3-18:1), ER membrane (EC 2.3.1.20, 2.3.1.22, 2.3.1.26), encoded by ARE1 [YCR048W] or ARE2 [W0T8N7_KLUMD] or DGA1 [W0T776_KLUMD].
- triglyceride (1-16:1, 2-18:1, 3-18:1) + 1-acylglycerophosphoethanolamine (16:0) => diglyceride (1-16:1, 2-18:1) + phosphatidylethanolamine (1-16:0, 2-18:1) in the endoplasmic reticulum membrane. PE (1-16:0, 2-18:1) diacylglycerol (1-16:1, 2-18:1) acyltransferase, ER membrane (reversible) (EC 2.3.1.158), encoded by LRO1 [W0TG07_KLUMD].
- diglyceride (1-16:1, 2-18:1) + phosphatidylethanolamine (1-16:0, 2-16:1) => triglyceride (1-16:1, 2-18:1, 3-16:1) + 1-acylglycerophosphoethanolamine (16:0) in the endoplasmic reticulum membrane. PE (1-16:0, 2-16:1) diacylglycerol (1-16:1, 2-18:1) acyltransferase, ER membrane (EC 2.3.1.158), encoded by LRO1 [W0TG07_KLUMD].
- triglyceride (1-16:1, 2-18:1, 3-16:1) + 1-acylglycerophosphoethanolamine (16:1) => diglyceride (1-16:1, 2-18:1) + phosphatidylethanolamine (1-16:1, 2-16:1) in the endoplasmic reticulum membrane. PE (1-16:1, 2-16:1) diacylglycerol (1-16:1, 2-18:1) acyltransferase, ER membrane (reversible) (EC 2.3.1.158), encoded by LRO1 [W0TG07_KLUMD].
- diglyceride (1-16:1, 2-18:1) + phosphatidylethanolamine (1-16:1, 2-16:1) => triglyceride (1-16:1, 2-18:1, 3-16:1) + 1-acylglycerophosphoethanolamine (16:1) in the endoplasmic reticulum membrane. PE (1-16:1, 2-16:1) diacylglycerol (1-16:1, 2-18:1) acyltransferase, ER membrane (EC 2.3.1.158), encoded by LRO1 [W0TG07_KLUMD].
- triglyceride (1-16:1, 2-18:1, 3-16:1) + 1-acylglycerophosphoethanolamine (18:0) => diglyceride (1-16:1, 2-18:1) + phosphatidylethanolamine (1-18:0, 2-16:1) in the endoplasmic reticulum membrane. PE (1-18:0, 2-16:1) diacylglycerol (1-16:1, 2-18:1) acyltransferase, ER membrane (reversible) (EC 2.3.1.158), encoded by LRO1 [W0TG07_KLUMD].
- diglyceride (1-16:1, 2-18:1) + phosphatidylethanolamine (1-18:0, 2-16:1) => triglyceride (1-16:1, 2-18:1, 3-16:1) + 1-acylglycerophosphoethanolamine (18:0) in the endoplasmic reticulum membrane. PE (1-18:0, 2-16:1) diacylglycerol (1-16:1, 2-18:1) acyltransferase, ER membrane (EC 2.3.1.158), encoded by LRO1 [W0TG07_KLUMD].
- triglyceride (1-16:1, 2-18:1, 3-16:1) + 1-acylglycerophosphoethanolamine (18:1) => diglyceride (1-16:1, 2-18:1) + phosphatidylethanolamine (1-18:1, 2-16:1) in the endoplasmic reticulum membrane. PE (1-18:1, 2-16:1) diacylglycerol (1-16:1, 2-18:1) acyltransferase, ER membrane (reversible) (EC 2.3.1.158), encoded by LRO1 [W0TG07_KLUMD].
- diglyceride (1-16:1, 2-18:1) + phosphatidylethanolamine (1-18:1, 2-16:1) => triglyceride (1-16:1, 2-18:1, 3-16:1) + 1-acylglycerophosphoethanolamine (18:1) in the endoplasmic reticulum membrane. PE (1-18:1, 2-16:1) diacylglycerol (1-16:1, 2-18:1) acyltransferase, ER membrane (EC 2.3.1.158), encoded by LRO1 [W0TG07_KLUMD].
- triglyceride (1-16:1, 2-18:1, 3-16:1) + 1-acylglycerophosphocholine (16:0) => diglyceride (1-16:1, 2-18:1) + phosphatidylcholine (1-16:0, 2-16:1) in the endoplasmic reticulum membrane. PC (1-16:0, 2-16:1) diacylglycerol (1-16:1, 2-18:1) acyltransferase, ER membrane (reversible) (EC 2.3.1.158), encoded by LRO1 [W0TG07_KLUMD].
- diglyceride (1-16:1, 2-18:1) + phosphatidylethanolamine (1-16:0, 2-18:1) => triglyceride (1-16:1, 2-18:1, 3-18:1) + 1-acylglycerophosphoethanolamine (16:0) in the endoplasmic reticulum membrane. PE (1-16:0, 2-18:1) diacylglycerol (1-16:1, 2-18:1) acyltransferase, ER membrane (EC 2.3.1.158), encoded by LRO1 [W0TG07_KLUMD].
- triglyceride (1-16:1, 2-18:1, 3-18:1) + 1-acylglycerophosphoethanolamine (16:1) => diglyceride (1-16:1, 2-18:1) + phosphatidylethanolamine (1-16:1, 2-18:1) in the endoplasmic reticulum membrane. PE (1-16:1, 2-18:1) diacylglycerol (1-16:1, 2-18:1) acyltransferase, ER membrane (reversible) (EC 2.3.1.158), encoded by LRO1 [W0TG07_KLUMD].
- diglyceride (1-16:1, 2-18:1) + phosphatidylethanolamine (1-16:1, 2-18:1) => triglyceride (1-16:1, 2-18:1, 3-18:1) + 1-acylglycerophosphoethanolamine (16:1) in the endoplasmic reticulum membrane. PE (1-16:1, 2-18:1) diacylglycerol (1-16:1, 2-18:1) acyltransferase, ER membrane (EC 2.3.1.158), encoded by LRO1 [W0TG07_KLUMD].
- triglyceride (1-16:1, 2-18:1, 3-18:1) + 1-acylglycerophosphoethanolamine (18:0) => diglyceride (1-16:1, 2-18:1) + phosphatidylethanolamine (1-18:0, 2-18:1) in the endoplasmic reticulum membrane. PE (1-18:0, 2-18:1) diacylglycerol (1-16:1, 2-18:1) acyltransferase, ER membrane (reversible) (EC 2.3.1.158), encoded by LRO1 [W0TG07_KLUMD].
- diglyceride (1-16:1, 2-18:1) + phosphatidylethanolamine (1-18:0, 2-18:1) => triglyceride (1-16:1, 2-18:1, 3-18:1) + 1-acylglycerophosphoethanolamine (18:0) in the endoplasmic reticulum membrane. PE (1-18:0, 2-18:1) diacylglycerol (1-16:1, 2-18:1) acyltransferase, ER membrane (EC 2.3.1.158), encoded by LRO1 [W0TG07_KLUMD].
- triglyceride (1-16:1, 2-18:1, 3-18:1) + 1-acylglycerophosphoethanolamine (18:1) => diglyceride (1-16:1, 2-18:1) + phosphatidylethanolamine (1-18:1, 2-18:1) in the endoplasmic reticulum membrane. PE (1-18:1, 2-18:1) diacylglycerol (1-16:1, 2-18:1) acyltransferase, ER membrane (reversible) (EC 2.3.1.158), encoded by LRO1 [W0TG07_KLUMD].